Pathway: Carotenoid biosynthesis - Brevibacterium aurantiacum
KEGG pathway blin00906
Organism: Brevibacterium aurantiacum (Prokaryotes > Bacteria > Actinomycetota > Brevibacterium)
Derived from the reference map by orthology, which does not show that the pathway is active here.
Class: Metabolism > Metabolism of terpenoids and polyketides

Reactions:
* Geranylgeranyl diphosphate => Prephytoene diphosphate. 2 Geranylgeranyl diphosphate <=> Diphosphate + Prephytoene diphosphate (R02065, EC 2.5.1.32). Catalysed by 15-cis-phytoene synthase: BLSMQ_3116.
* Prephytoene diphosphate => 15-cis-Phytoene. Prephytoene diphosphate <=> Diphosphate + 15-cis-Phytoene (R04218, EC 2.5.1.32). Catalysed by 15-cis-phytoene synthase: BLSMQ_3116.
* Prephytoene diphosphate => 15-cis-Phytoene. Prephytoene diphosphate <=> all-trans-Phytoene + Diphosphate (R07270, EC 2.5.1.32). Catalysed by 15-cis-phytoene synthase: BLSMQ_3116.
* gamma-Carotene => Chlorobactene. gamma-Carotene + 2 Acceptor <=> Chlorobactene + 2 Reduced acceptor (R07541, EC 1.3.99.39). Catalysed by carotenoid phi-ring synthase / carotenoid chi-ring synthase: BLSMQ_3111.
* beta-Carotene => beta-Isorenieratene. beta-Carotene + 2 Acceptor <=> beta-Isorenieratene + 2 Reduced acceptor (R07857, EC 1.3.99.39). Catalysed by carotenoid phi-ring synthase / carotenoid chi-ring synthase: BLSMQ_3111.
* beta-Isorenieratene => Isorenieratene. beta-Isorenieratene + 2 Acceptor <=> Isorenieratene + 2 Reduced acceptor (R07858, EC 1.3.99.39). Catalysed by carotenoid phi-ring synthase / carotenoid chi-ring synthase: BLSMQ_3111.
